Organism: Sphingomonas ginkgonis. Proteins placed by automatic annotation (unreviewed entries).

Sub-pathway: L-glutamate from L-proline
Step 2 of 2: L-glutamate gamma-semialdehyde dehydrogenase (EC 1.2.1.88); proline dehydrogenase (EC 1.5.5.2). Genes: putA (HMF7854_10520, A0A3R9Y6I1)
  L-glutamate 5-semialdehyde + NAD(+) + H2O = L-glutamate + NADH + 2 H(+) [RHEA:30235]
  L-proline + a quinone = (S)-1-pyrroline-5-carboxylate + a quinol + H(+) [RHEA:23784]

Pathway: L-proline degradation into L-glutamate (amino-acid degradation) in Sphingomonas ginkgonis.
